GMP biosynthesis in Nocardioides jejuensis

Class: Purine metabolism. Proteins placed by automatic annotation (unreviewed entries).

Sub-pathway: GMP from XMP (L-Gln route)
Step 1 of 1: GMP synthase (glutamine-hydrolyzing) (EC 6.3.5.2). Genes: guaA (EPD65_13430, A0A4V2NXQ2)
  XMP + L-glutamine + ATP + H2O = GMP + L-glutamate + AMP + diphosphate + 2 H(+) [RHEA:11680]
